Cell wall organisation > callose
Brassica rapa, MapMan bin assignment (PLAZA 5.0)

Identifier: 21.7
Parent bin: Cell wall organisation
Child terms with annotated genes: Cell wall organisation > callose > callose synthase (15); Cell wall organisation > callose > regulatory beta-1,3 glucanase (pdBG) (4); Cell wall organisation > callose > regulatory beta-1,3 glucanase (BG_ppap) (2)

Cell wall organisation > callose > callose synthase (15):
- BraA01t04394Z
- BraA02t05142Z
- BraA03t12692Z
- BraA05t19864Z
- BraA05t20294Z
- BraA05t22298Z
- BraA05t22831Z
- BraA07t30092Z
- BraA09t35926Z
- BraA09t36689Z
- BraA09t38157Z
- BraA09t42030Z
- BraA10t42696Z
- BraA10t42781Z
- BraA10t44580Z

Cell wall organisation > callose > regulatory beta-1,3 glucanase (pdBG) (4):
- BraA05t22394Z
- BraA02t06415Z
- BraA02t08239Z
- BraA08t35241Z

Cell wall organisation > callose > regulatory beta-1,3 glucanase (BG_ppap) (2):
- BraA07t29800Z
- BraA09t38891Z
